Gut microbiome atlas model msp_0628: Biotin metabolism
Organism: Muribaculaceae bacterium sp1 (metagenomic species pangenome msp_0628)
5 reactions.
The model file names no subsystems; reactions are grouped by the subsystem or pathway that their identifiers have in BiGG, VMH, KEGG or MetaCyc, so a group may be only a fragment of its pathway.

1. Biotin:CoA ligase (AMP-forming) (rxn00792), EC 6.2.1.11, 6.3.4.9, 6.3.4.10, 6.3.4.11, 6.3.4.15
   PPi + Biotinyl-5-AMP -> ATP + H+ + BIOT  (cytosol)

2. 7,8-Diaminononanoate:carbon-dioxide cyclo-ligase (rxn02277), EC 6.3.3.3
   ATP + CO2 + 7-8-Diaminononanoate -> ADP + Phosphate + 3 H+ + Dethiobiotin  (cytosol)

3. 6-Carboxyhexanoyl-CoA:L-alanine C-carboxyhexanoyltransferase (rxn02297), EC 2.3.1.47
   L-Alanine + H+ + Pimeloyl-CoA -> CoA + CO2 + 8-Amino-7-oxononanoate  (cytosol)

4. S-Adenosyl-L-methionine:8-amino-7-oxononanoate aminotransferase (rxn02312), EC 2.6.1.62
   7-8-Diaminononanoate + S-Adenosyl-4-methylthio-2-oxobutanoate -> S-Adenosyl-L-methionine + 8-Amino-7-oxononanoate  (cytosol)

5. Biotinyl-5'-AMP:apo-[carboxylase] ligase (AMP-forming) (rxn06864), EC 6.3.4.9, 6.3.4.10, 6.3.4.11, 6.3.4.15
   Biotinyl-5-AMP + Apo-[carboxylase] -> AMP + Holo-[carboxylase]  (cytosol)